MapMan bin: 17 > 4 > 3 > 2
Species: Solanum tuberosum
Database: MapMan bin assignment (Mercator4 v7, UniTato)
Identifier: 17.4.3.2
Parent bin: Protein biosynthesis > translation elongation > eEF5 poly-P/G elongation factor activity
Child terms with annotated genes: 17 > 4 > 3 > 2 > 1 (3); 17 > 4 > 3 > 2 > 2 (1)

17 > 4 > 3 > 2 > 1 (3):
- Soltu.DM.02G020340
- Soltu.DM.02G020320
- Soltu.DM.02G020310

17 > 4 > 3 > 2 > 2 (1):
Soltu.DM.08G023760
